# Multi-process regulation > circadian clock system > night-time repressor (COR27)

Organism: Chenopodium quinoa
Source: MapMan bin assignment (MapMan store resource 546)

Genes assigned to this bin (1):
- aur62042730-ra

Identifier: 27.1.10
Parent bin: Multi-process regulation > circadian clock system
